DTDP-L-rhamnose biosynthesis in Bifidobacterium moraviense

Class: Carbohydrate biosynthesis. Proteins placed by automatic annotation (unreviewed entries).

Other members. Genes: G1C96_1057 (A0A7Y0F1V1)
